Molybdopterin biosynthesis in Sulfurimonas autotrophica DSM 16294

Genome GCF_000147355.1 (Campylobacterota); 11 of 12 orthologous groups present.

- ModA, ABC-type molybdate transport system, periplasmic component (COG0725): SAUT_RS08725 (WP_013327521.1, 264 aa), SAUT_RS09875 (WP_013327746.1, 248 aa)
- ModB, ABC-type molybdate transport system, permease component (COG4149): SAUT_RS09885 (WP_013327748.1, 223 aa)
- MoaA, GTP 3',8-cyclase MoaA (COG2896; EC 4.1.99.22): SAUT_RS09740 (WP_013327719.1, 321 aa)
- MoaC, Molybdenum cofactor biosynthesis enzyme MoaC (COG0315; EC 4.6.1.17): SAUT_RS10585 (WP_013327885.1, 156 aa)
- MoaE, Molybdopterin synthase catalytic subunit MoaE (COG0314; EC 2.8.1.12): SAUT_RS01030 (WP_013326012.1, 148 aa)
- MoaD, Molybdopterin synthase sulfur carrier subunit MoaD (COG1977; EC 2.8.1.12): SAUT_RS01025 (WP_013326011.1, 73 aa)
- MobA, Molybdopterin-guanine dinucleotide biosynthesis protein A (COG0746; EC 2.7.7.77): SAUT_RS10580 (WP_013327884.1, 193 aa)
- MobB, Molybdopterin-guanine dinucleotide biosynthesis adapter protein (COG1763): SAUT_RS05765 (WP_013326934.1, 167 aa)
- ThiF, Molybdopterin biosynthesis adenylyltransferase (COG0476; EC 2.7.7.80): SAUT_RS04370 (WP_013326659.1, 224 aa)
- MoeA, Molybdopterin Mo-transferase (COG0303; EC 2.10.1.1): SAUT_RS01035 (WP_013326013.1, 408 aa), SAUT_RS09725 (WP_013327716.1, 404 aa)
- MoaB, Molybdopterin adenylyltransferase MoaB/MogA (COG0521; EC 2.7.7.75): SAUT_RS06395 (WP_013327063.1, 177 aa)
Not found in this genome: ModC (COG4148)
